Selenocompound metabolism - Metamycoplasma faucium
KEGG pathway mfau00450
Organism: Metamycoplasma faucium (Prokaryotes > Bacteria > Mycoplasmatota > Metamycoplasma)
The steps and any description are KEGG's general ones. This genome's genes are matched to them by orthology.
Only part of this genome's gene assignments is listed here.
Class: Metabolism > Metabolism of other amino acids

[Reactions]
  L-Selenomethionine => Selenomethionyl-tRNA(Met). ATP + L-Selenomethionine + tRNA(Met) <=> AMP + Diphosphate + Selenomethionyl-tRNA(Met) (R04773, EC 6.1.1.10). Catalysed by methionyl-tRNA synthetase: metG (LQ356_02860).
